L-lysine biosynthesis via DAP pathway in Elusimicrobium minutum Pei191

Class: Amino-acid biosynthesis. Proteins placed by automatic annotation (unreviewed entries).

Sub-pathway: (S)-tetrahydrodipicolinate from L-aspartate
Step 3 of 4: 4-hydroxy-tetrahydrodipicolinate synthase (EC 4.3.3.7). Genes: dapA (Emin_0033, B2KAQ5)
  L-aspartate 4-semialdehyde + pyruvate = (2S,4S)-4-hydroxy-2,3,4,5-tetrahydrodipicolinate + H2O + H(+) [RHEA:34171]

Sub-pathway: DL-2,6-diaminopimelate from (S)-tetrahydrodipicolinate
Step 1 of 1: diaminopimelate dehydrogenase (EC 1.4.1.16). Genes: Emin_1048 (B2KDK5)
  meso-2,6-diaminopimelate + NADP(+) + H2O = (S)-2-amino-6-oxoheptanedioate + NH4(+) + NADPH + H(+) [RHEA:13561]

Sub-pathway: L-lysine from DL-2,6-diaminopimelate
Step 1 of 1: diaminopimelate decarboxylase (EC 4.1.1.20). Genes: lysA (Emin_0693, B2KCK2)
  meso-2,6-diaminopimelate + H(+) = L-lysine + CO2 [RHEA:15101]

Sub-pathway: LL-2,6-diaminopimelate from (S)-tetrahydrodipicolinate (aminotransferase route)
Step 1 of 1: LL-diaminopimelate aminotransferase (EC 2.6.1.83). Genes: Emin_1014 (B2KDH1)
  (2S,6S)-2,6-diaminopimelate + 2-oxoglutarate = (S)-2,3,4,5-tetrahydrodipicolinate + L-glutamate + H2O + H(+) [RHEA:23988]
